MapMan bin: Protein modification > cysteine disulfide formation > mitochondrion > disulfide carrier protein (MIA40)
Species: Digitaria exilis
Database: MapMan bin assignment (PLAZA 5.0)
Identifier: 18.12.3.2
Parent bin: Protein modification > cysteine disulfide formation > mitochondrion

Genes assigned to this bin (2):
- Dexi7B01G0014060
- Dexi7A01G0013280
